# Cell cycle organisation > mitosis and meiosis > metaphase to anaphase transition > Anaphase-Promoting Complex/Cyclosome (APC/C)-dependent ubiquitination > APC/C E3 ubiquitin protein ligase complex > arc lamp subcomplex

Organism: Spirodela polyrhiza
Source: MapMan bin assignment (PLAZA 5.0)

Cell cycle organisation > mitosis and meiosis > metaphase to anaphase transition > Anaphase-Promoting Complex/Cyclosome (APC/C)-dependent ubiquitination > APC/C E3 ubiquitin protein ligase complex > arc lamp subcomplex > component APC3 (1):
- Spipo12G0039700

Cell cycle organisation > mitosis and meiosis > metaphase to anaphase transition > Anaphase-Promoting Complex/Cyclosome (APC/C)-dependent ubiquitination > APC/C E3 ubiquitin protein ligase complex > arc lamp subcomplex > component APC6 (1):
- Spipo19G0006300

Cell cycle organisation > mitosis and meiosis > metaphase to anaphase transition > Anaphase-Promoting Complex/Cyclosome (APC/C)-dependent ubiquitination > APC/C E3 ubiquitin protein ligase complex > arc lamp subcomplex > component APC7 (1):
Spipo6G0045500

Cell cycle organisation > mitosis and meiosis > metaphase to anaphase transition > Anaphase-Promoting Complex/Cyclosome (APC/C)-dependent ubiquitination > APC/C E3 ubiquitin protein ligase complex > arc lamp subcomplex > component APC8 (1):
- Spipo4G0104100

Identifier: 13.3.3.1.1.2
Parent bin: Cell cycle organisation > mitosis and meiosis > metaphase to anaphase transition > Anaphase-Promoting Complex/Cyclosome (APC/C)-dependent ubiquitination > APC/C E3 ubiquitin protein ligase complex
Child terms with annotated genes: Cell cycle organisation > mitosis and meiosis > metaphase to anaphase transition > Anaphase-Promoting Complex/Cyclosome (APC/C)-dependent ubiquitination > APC/C E3 ubiquitin protein ligase complex > arc lamp subcomplex > component APC3 (1); Cell cycle organisation > mitosis and meiosis > metaphase to anaphase transition > Anaphase-Promoting Complex/Cyclosome (APC/C)-dependent ubiquitination > APC/C E3 ubiquitin protein ligase complex > arc lamp subcomplex > component APC6 (1); Cell cycle organisation > mitosis and meiosis > metaphase to anaphase transition > Anaphase-Promoting Complex/Cyclosome (APC/C)-dependent ubiquitination > APC/C E3 ubiquitin protein ligase complex > arc lamp subcomplex > component APC7 (1); Cell cycle organisation > mitosis and meiosis > metaphase to anaphase transition > Anaphase-Promoting Complex/Cyclosome (APC/C)-dependent ubiquitination > APC/C E3 ubiquitin protein ligase complex > arc lamp subcomplex > component APC8 (1)
